# Vesicle trafficking > post-Golgi trafficking > clathrin coated vesicle (CCV) machinery > TPLATE cargo co-adaptor complex > component TML

Organism: Selaginella moellendorffii
Source: MapMan bin assignment (PLAZA 5.0)

Genes assigned to this bin (1):
- SMO228G0090

Identifier: 22.3.1.7.2
Parent bin: Vesicle trafficking > post-Golgi trafficking > clathrin coated vesicle (CCV) machinery > TPLATE cargo co-adaptor complex
